R4GNK3
Organism: Rattus norvegicus (translated from human by orthology)
Identifier: R4GNK3

Regulation collected from pathway and interaction resources:
Map3k5 acts on R4GNK3 [BioGRID, HINT, HPRD, InnateDB, IntAct, Lit-BM-17, NetPath, PhosphoPoint; PMID 15696199, 30186746, 34837535, 12089063, 12244106, 17724081, 19805025, 19880523, 21771788, 22095282, 9564042, 12077134, 10843682, 11689443, 17331951, 19018770, 20385180, 23291592, 25098452]
Apex1 (DNA repair nuclease/redox regulator APEX1) activates R4GNK3 [DIP, HINT, HPRD, SPIKE; PMID 8736558, 10585464, 11118054, 9108029, 18586825]
Nfe2l2 (Nuclear factor erythroid 2-related factor 2) acts on R4GNK3 [ACSN, SPIKE; PMID 11279008, 17512463, 15728556]
A6IVE4 acts on R4GNK3 [NRF2ome; PMID 20347035]
A6JL60 activates R4GNK3 [SPIKE; PMID 19114066]
Prkca acts on R4GNK3 [PhosphoSite, iPTMnet, phosphoELM; PMID 20619274]
Signalling regulators without a cited paper, each activates R4GNK3: A0A8J8XNH3, A6IYM5, Ifng, Mark2, Ptk2, Ptk2b, Tnf, Tnfrsf1a [Wang]; Traf2 [HuRI, Wang]
Signalling regulators without a cited paper, each inhibits R4GNK3: A6K8V8 [Wang]
Nfe2l2 (Nuclear factor erythroid 2-related factor 2) induces transcription of R4GNK3 [DoRothEA-A, ExTRI, GEREDB, GOA, JASPAR, KEGG, PAZAR, SIGNOR, DoRothEA confidence A; PMID 11279008, 12660821, 15521073, 15728556, 18629308, 22492997, 23413426]
A6K6Z2 induces transcription of R4GNK3 [ExTRI, NTNU.Curated; PMID 19592618, 20398632]
Myc (Myc proto-oncogene protein) induces transcription of R4GNK3 [DoRothEA-A, GEREDB, HTRI, HTRIdb, RegNetwork, TRED, DoRothEA confidence A; PMID 12695333, 16099847]
Ppara (Peroxisome proliferator-activated receptor alpha) induces transcription of R4GNK3 [ExTRI, GEREDB, NTNU.Curated; PMID 16492688, 18848838]
Foxp3 regulates transcription of R4GNK3 [HTRIdb; PMID 20554955]
Hsf2 induces transcription of R4GNK3 [ExTRI, TRRUST, DoRothEA confidence D; PMID 9374530]
Jun (Transcription factor Jun) induces transcription of R4GNK3 [RegNetwork, TRED, TRRUST, DoRothEA confidence A; PMID 12414792]
Park7 induces transcription of R4GNK3 [GOA; PMID 22492997]
Ppard induces transcription of R4GNK3 [GEREDB, SIGNOR, TRRUST, DoRothEA confidence D; PMID 18048767]
Binding partners, no direction known: A0A8I6AIZ9 [HINT, IntAct, SPIKE; PMID 17353931, 32814053, 17145710]; A6IC54 [Cui2007, Wang]; Aifm1 [BioGRID, HINT; PMID 26119781, 29568061, 33961781]; Col1a1 [HPRD, Lit-BM-17; PMID 12099690]; Cops5 [BioGRID, HPRD, IntAct, Lit-BM-17, SPIKE; PMID 28270496, 15480426, 21145461, 17145710]; ENSRNOG00000066746 [HINT, IntAct, SPIKE; PMID 17353931, 32814053, 17145710]; Egfr [HINT, IntAct, Lit-BM-17, SPIKE; PMID 15657067, 20029029, 24658140, 31980649, 17145710]; Fst [HINT, HuRI; PMID 12099690]; Hebp1 [KEGG]; Klf2 [KEGG]; Mir100hgl [HINT, IntAct, SPIKE; PMID 17353931, 32814053, 17145710]; Myd88 [InnateDB, IntAct, Lit-BM-17; PMID 21988832]; Prdx1 [BioGRID, Lit-BM-17, SPIKE; PMID 33338048, 10843682, 17557078]; Prdx1l1 [BioGRID, Lit-BM-17, SPIKE; PMID 33338048, 10843682, 17557078]; Tp53 [BioGRID, HINT; PMID 19681600, 15824742]; Txnip [BioGRID, HINT, HPRD, HuRI, InnateDB, IntAct, KEGG, Lit-BM-17, NetPath; PMID 10814541, 16766796, 19605364, 21636804, 23519408, 24198286, 34085839, 34941434, 10419473, 16269462, 20023662, 23880345, 24389582, 32296183, 17603038, 19018770, 21705327]